Organism: Elaeis guineensis
Source: MapMan bin assignment (PLAZA 5.0)

Genes assigned to this bin (2):
- p5.00_sc00003_p0368
- p5.00_sc00015_p0089

MapMan bin: External stimuli response > gravity > sensing and signalling > transcription factor (SCR)
Identifier: 26.3.1.5
Parent bin: External stimuli response > gravity > sensing and signalling
